# RNA processing > RNA surveillance > exosome complex > associated co-factor activities > Nuclear Exosome Targeting (NEXT) activation complex > RNA helicase component MTR4/HEN2

Organism: Spirodela polyrhiza
Source: MapMan bin assignment (PLAZA 5.0)

Genes assigned to this bin (2):
- Spipo12G0063100
- Spipo13G0015200

Identifier: 16.4.1.2.3.1
Parent bin: RNA processing > RNA surveillance > exosome complex > associated co-factor activities > Nuclear Exosome Targeting (NEXT) activation complex
